# Protein biosynthesis > aminoacyl-tRNA synthetase activities > histidine-tRNA ligase

Organism: Actinidia chinensis
Source: MapMan bin assignment (PLAZA 5.0)

Genes assigned to this bin (1):
- Actinidia33394

Identifier: 17.2.10
Parent bin: Protein biosynthesis > aminoacyl-tRNA synthetase activities
